Protein translocation > endoplasmic reticulum > co-translational insertion system > Sec61 subcomplex
Allium sativum, MapMan bin assignment (PLAZA 5.0)

Identifier: 23.3.1.3
Parent bin: Protein translocation > endoplasmic reticulum > co-translational insertion system
Child terms with annotated genes: Protein translocation > endoplasmic reticulum > co-translational insertion system > Sec61 subcomplex > subunit alpha (6); Protein translocation > endoplasmic reticulum > co-translational insertion system > Sec61 subcomplex > subunit beta (5); Protein translocation > endoplasmic reticulum > co-translational insertion system > Sec61 subcomplex > subunit gamma (5)

Protein translocation > endoplasmic reticulum > co-translational insertion system > Sec61 subcomplex > subunit alpha (6):
- Asa0G02131
- Asa0G03036
- Asa0G04613
- Asa1G03882
- Asa4G03266
- Asa7G05995

Protein translocation > endoplasmic reticulum > co-translational insertion system > Sec61 subcomplex > subunit beta (5):
Asa2G03468, Asa3G04741, Asa4G05703, Asa5G01660, Asa8G03446

Protein translocation > endoplasmic reticulum > co-translational insertion system > Sec61 subcomplex > subunit gamma (5):
- Asa3G04088
- Asa5G04965
- Asa6G00177
- Asa6G00182
- Asa8G01624
